# Nicotinate and nicotinamide metabolism - Corynebacterium diphtheriae HC03
KEGG pathway cdr00760
Organism: Corynebacterium diphtheriae HC03 (Prokaryotes > Bacteria > Actinomycetota > Corynebacterium)
Genes are placed on KEGG's reference pathway by orthology. The organism may not use every step.
Class: Metabolism > Metabolism of cofactors and vitamins

[NAD biosynthesis, aspartate => quinolinate => NAD (module M00115, complete in this genome)]
1. L-Aspartate => Iminoaspartate. L-Aspartate + Oxygen <=> Iminoaspartate + Hydrogen peroxide (R00481, EC 1.4.3.16). Catalysed by L-aspartate oxidase: nadB (CDHC03_2139).
2. Iminoaspartate => Quinolinate. Quinolinate + 2 H2O + Orthophosphate <=> Iminoaspartate + Glycerone phosphate (R04292, EC 2.5.1.72). Catalysed by quinolinate synthase: nadA (CDHC03_2138).
3. Quinolinate => Nicotinate D-ribonucleotide. Nicotinate D-ribonucleotide + Diphosphate + CO2 <=> Quinolinate + 5-Phospho-alpha-D-ribose 1-diphosphate (R03348, EC 2.4.2.19). Catalysed by nicotinate-nucleotide pyrophosphorylase (carboxylating): nadC (CDHC03_2140).
4. Nicotinate D-ribonucleotide <=> Deamino-NAD+. ATP + Nicotinate D-ribonucleotide <=> Diphosphate + Deamino-NAD+ (R03005, EC 2.7.7.18). Catalysed by nicotinate-nucleotide adenylyltransferase: nadD (CDHC03_1674).
5. Deamino-NAD+ => NAD+. ATP + Deamino-NAD+ + Ammonia <=> AMP + Diphosphate + NAD+ (R00189, EC 6.3.1.5). Catalysed by NAD+ synthase: nadE (CDHC03_1759).

[Further reactions]
- Succinate semialdehyde => Succinate. Succinate semialdehyde + NAD+ + H2O <=> Succinate + NADH + H+ (R00713, EC 1.2.1.16). Catalysed by succinate-semialdehyde dehydrogenase / glutarate-semialdehyde dehydrogenase: CDHC03_0746, CDHC03_2223.
- Succinate semialdehyde => Succinate. Succinate semialdehyde + NADP+ + H2O <=> Succinate + NADPH + H+ (R00714, EC 1.2.1.16, 1.2.1.79). Catalysed by succinate-semialdehyde dehydrogenase / glutarate-semialdehyde dehydrogenase: CDHC03_0746, CDHC03_2223.
- Nicotinate D-ribonucleotide <=> Nicotinate. Nicotinate D-ribonucleotide + Diphosphate + ADP + Orthophosphate <=> Nicotinate + 5-Phospho-alpha-D-ribose 1-diphosphate + ATP + H2O + H+ (R01724, EC 6.3.4.21). Catalysed by nicotinate phosphoribosyltransferase: CDHC03_1744.
- Nicotinate D-ribonucleotide => Nicotinate D-ribonucleoside. Nicotinate D-ribonucleotide + H2O <=> Nicotinate D-ribonucleoside + Orthophosphate (R03346, EC 3.1.3.5). Catalysed by 5'-nucleotidase: CDHC03_1591.
- Nicotinate D-ribonucleoside <=> Nicotinate. Nicotinate D-ribonucleoside + Orthophosphate <=> Nicotinate + alpha-D-Ribose 1-phosphate + H+ (R02295, EC 2.4.2.1). Catalysed by purine-nucleoside phosphorylase: deoD (CDHC03_0204).
- Deamino-NAD+ => Nicotinate D-ribonucleotide. Deamino-NAD+ + H2O <=> AMP + Nicotinate D-ribonucleotide (R03004, EC 3.6.1.22). Catalysed by NAD+ diphosphatase: CDHC03_0647.
- Nicotinamide => Nicotinate. Nicotinamide + H2O <=> Nicotinate + Ammonia (R01268, EC 3.5.1.19). Catalysed by nicotinamidase/pyrazinamidase: CDHC03_1726.
- NAD+ => Nicotinamide D-ribonucleotide. NAD+ + H2O <=> AMP + Nicotinamide D-ribonucleotide (R00103, EC 3.6.1.22). Catalysed by NAD+ diphosphatase: CDHC03_0647.
- Nicotinamide D-ribonucleotide <=> NAD+. ATP + Nicotinamide D-ribonucleotide <=> Diphosphate + NAD+ (R00137, EC 2.7.7.18). Catalysed by nicotinate-nucleotide adenylyltransferase: nadD.
- NAD+ => NADP+. ATP + NAD+ <=> ADP + NADP+ (R00104, EC 2.7.1.23). Catalysed by NAD+ kinase: ppnK (CDHC03_1085).
- Nicotinamide D-ribonucleotide => Nicotinate D-ribonucleotide. Nicotinamide D-ribonucleotide + H2O <=> Nicotinate D-ribonucleotide + Ammonia (R02322, EC 3.5.1.42). Catalysed by nicotinamide-nucleotide amidase: cinA (CDHC03_1378).
- Nicotinamide D-ribonucleotide => Nicotinamide-beta-riboside. Nicotinamide D-ribonucleotide + H2O <=> Nicotinamide-beta-riboside + Orthophosphate (R02323, EC 3.1.3.5). Catalysed by 5'-nucleotidase: CDHC03_1591.
- Nicotinamide-beta-riboside <=> Nicotinamide. Nicotinamide-beta-riboside + Orthophosphate <=> Nicotinamide + alpha-D-Ribose 1-phosphate (R02294, EC 2.4.2.1). Catalysed by purine-nucleoside phosphorylase: deoD.

[Compounds on the reference map, across all species]
NAD+; NADP+; Pyruvate; Succinate; L-Aspartate; Glycerone phosphate; Fumarate; Nicotinamide; Propanoate; Succinate semialdehyde; Nicotinate; 4-Aminobutanoate; Nicotinamide D-ribonucleotide; Nicotine; Deamino-NAD+; 2,3-Dimethylmaleate; 6-Hydroxynicotinate; (S)-6-Hydroxynicotine; 2,5-Dihydroxypyridine; Nicotinate D-ribonucleotide; 6-Hydroxypseudooxynicotine; Maleic acid; Maleamate; Methylitaconate; 1-Methylnicotinamide; 2-Methyleneglutarate; (R)-6-Hydroxynicotine; 2,6-Dihydroxypyridine; Nicotinamide-beta-riboside; 2,3,6-Trihydroxypyridine; (2R,3S)-2,3-Dimethylmalate; Quinolinate; 6-Oxo-1,4,5,6-tetrahydronicotinate; Nicotinurate; Iminoaspartate; Nicotinate D-ribonucleoside; N1-Methyl-2-pyridone-5-carboxamide; N1-Methyl-4-pyridone-5-carboxamide; 1-Methylpyrrolinium; 2,6-Dihydroxynicotinate; 2,6-Dihydroxypseudooxynicotine; 4-Methylaminobutyrate; 2,6-Dihydroxy-N-methylmyosmine; Blue pigment; 2-Formylglutarate; (R)-Nicotine; (S)-2-(Hydroxymethyl)glutarate; N-Formylmaleamic acid; 4-Oxo-1-(3-pyridyl)-1-butanone; 3-Succinoylpyridine; 6-Hydroxy-3-succinoylpyridine; Pseudooxynicotine; 3,3'-Bipyridine-2,2',5,5',6,6'-hexol; 5-(N-Methyl-4,5-dihydro-1H-pyrrol-2-yl)pyridin-2-ol; N-Methylmyosmine

[Modules complete in this genome]
- NAD biosynthesis, aspartate => quinolinate => NAD (M00115)

[Related pathways]
- Citrate cycle (TCA cycle); Alanine, aspartate and glutamate metabolism; Tryptophan metabolism; Pyruvate metabolism; C5-Branched dibasic acid metabolism
